A KEGG organism pathway
Organism: Chlamydia poikilotherma (Prokaryotes > Bacteria > Chlamydiota > Chlamydia)
Derived from the reference map by orthology, which does not show that the pathway is active here.

## Genes
polC_1 (C834K_0092): DNA polymerase III polC-type,DNA polymerase III subunit epsilon,Uncharacterized protein conserved in bacteria,DNA polymerase III, alpha subunit, Gram-positive type,Exonuclease [K02342; EC 2.7.7.7]
polC_2 (C834K_0406): DNA polymerase III polC-type,DNA polymerase III subunit epsilon,Uncharacterized protein conserved in bacteria,DNA polymerase III, alpha subunit, Gram-positive type,Exonuclease [K02342; EC 2.7.7.7]
dnaE (C834K_0081): DNA polymerase III subunit alpha,DNA polymerase III subunit alpha,DNA polymerase III, alpha subunit,Bacterial DNA polymerase III alpha subunit [K02337; EC 2.7.7.7]
dnaX_1 (C834K_0356): DNA polymerase III subunit tau,DNA polymerase III subunits gamma and tau,Holliday junction resolvasome, helicase subunit,DNA polymerase III, subunit gamma and tau,ATPase family associated with various cellular activities (AAA) [K02343; EC 2.7.7.7]
dnaX_2 (C834K_0534): DNA polymerase III subunit tau,DNA polymerase III subunit delta',DNA polymerase III, delta' subunit [K02343; EC 2.7.7.7]
C834K_0437: hypothetical protein,DNA polymerase III, delta subunit [K02340; EC 2.7.7.7]
dnaN (C834K_0470): DNA polymerase III subunit beta,DNA polymerase III subunit beta,DNA polymerase III, beta subunit,DNA polymerase III beta subunit, N-terminal domain [K02338; EC 2.7.7.7]
dnaB (C834KP_0003): Replicative DNA helicase,replicative DNA helicase,Replicative DNA helicase,replicative DNA helicase,DnaB-like helicase C terminal domain [K02314; EC 5.6.2.3]
dnaC (C834K_0132): Replicative DNA helicase,replicative DNA helicase,Replicative DNA helicase,replicative DNA helicase,DnaB-like helicase C terminal domain [K02314; EC 5.6.2.3]
dnaG (C834K_0851): DNA primase,DNA primase,DNA primase (bacterial type),DNA primase,CHC2 zinc finger [K02316; EC 2.7.7.101]
ssb (C834K_0434): Helix-destabilizing protein,single-stranded DNA-binding protein,single-stranded DNA-binding protein,Single-strand binding protein family [K03111]
rnhB (C834K_0672): Ribonuclease HII,ribonuclease HII,ribonuclease HII,Ribonuclease HII [K03470; EC 3.1.26.4]
rnhC (C834K_0318): Ribonuclease HIII,ribonuclease HIII,ribonuclease HIII,Ribonuclease HII [K03471; EC 3.1.26.4]
ligA (C834K_0635): DNA ligase,NAD-dependent DNA ligase LigA,3-methyladenine DNA glycosylase,DNA ligase, NAD-dependent,NAD-dependent DNA ligase adenylation domain [K01972; EC 6.5.1.2]

This pathway is DNA replication - Chlamydia poikilotherma.
KEGG pathway chla03030
Class: Genetic Information Processing > Replication and repair
